5-methoxycarbonylmethyl-2-thiouridine-tRNA biosynthesis in Leishmania donovani

Class: tRNA modification. Proteins placed by automatic annotation (unreviewed entries).

Member: tRNA carboxymethyluridine synthase (EC 2.3.1.311). Genes: LdCL_230023300 (E9BGH5), LdCL_160007400 (A0A3Q8ICG0)
  uridine(34) in tRNA + acetyl-CoA + S-adenosyl-L-methionine + H2O = 5-(carboxymethyl)uridine(34) in tRNA + 5'-deoxyadenosine + L-methionine + CoA + 2 H(+) [RHEA:61020]
Other members. Genes: LdCL_340034900 (E9BR67), LdCL_360071300 (E9BUZ5), LdCL_270022700 (A0A3Q8IDE2)
